A KEGG organism pathway
Organism: Xanthomonas cannabis DAR41331
Projected from a reference pathway through KEGG orthologs, so not all of it need apply to this organism.
Only part of this genome's gene assignments is listed here.

Reactions
- dTDP-glucose => dTDP-4-oxo-6-deoxy-D-glucose. dTDP-glucose <=> dTDP-4-oxo-6-deoxy-D-glucose + H2O (R06513, EC 4.2.1.46). Catalysed by dTDP-glucose 4,6-dehydratase: rfbB (RZV17_16710).

This pathway is Polyketide sugar unit biosynthesis - Xanthomonas cannabis DAR41331.
KEGG pathway xcd00523
Class: Metabolism > Metabolism of terpenoids and polyketides
